superpathway of C28 brassinosteroid biosynthesis

Organism: Eutrema salsugineum
Source: EsalsugineumCyc enzyme list, placed on PMN pathways by enzyme name (computationally predicted pathway/genome database)

Steps:
1. H+ + teasterone + NADPH + dioxygen => 7-oxateasterone + NADP+ + H2O (EC 1.14.13; RXN-11537)
   no enzyme is linked to this step in the database
2. 7-oxateasterone => 7-oxatyphasterol (RXN-11539)
   no enzyme is linked to this step in the database
3. H+ + typhasterol + NADPH + dioxygen => 7-oxatyphasterol + NADP+ + H2O (EC 1.14.13; RXN-11538)
   no enzyme is linked to this step in the database
[brassinosteroid biosynthesis II]
4. campesterol => campest-4-en-3β-ol (EC 5.3.3.1; RXN-709)
   no enzyme is linked to this step in the database
5. campest-4-en-3β-ol + NAD+ => campest-4-en-3-one + NADH + H+ (EC 1.1.1.357; RXN-710)
   no enzyme is linked to this step in the database
6. H+ + campest-4-en-3-one + dioxygen + NADPH => (22α)-hydroxy-campest-4-en-3-one + H2O + NADP+ (EC 1.14.13; RXN-4231)
   enzyme: campest-4-en-3-one hydroxylase, encoded by THHALV10011005M.G, THHALV10015753M.G
7. H+ + campesterol + dioxygen + NADPH => (22α)-hydroxy-campesterol + H2O + NADP+ (EC 1.14.13; RXN-4225)
   enzyme: campesterol,NADPH:oxygen oxidoreductase, encoded by THHALV10011005M.G, THHALV10015753M.G
8. (22α)-hydroxy-campesterol + an oxidized electron carrier => (22α)-hydroxy-campest-4-en-3-one + a reduced two electron carrier (EC 1.1.99; RXN-4226)
   no enzyme is linked to this step in the database
9. H+ + (22α)-hydroxy-campest-4-en-3-one + NADPH => (22S,24R)-22-hydroxy-5α-ergostan-3-one + NADP+ (EC 1.3.1; RXN-4229)
   no enzyme is linked to this step in the database
   follows step 6
10. H+ + campest-4-en-3-one + NADPH => (5α)-campestan-3-one + NADP+ (EC 1.3.1; RXN-711)
   no enzyme is linked to this step in the database
   follows step 5
11. H+ + (5α)-campestan-3-one + dioxygen + NADPH => (22S,24R)-22-hydroxy-5α-ergostan-3-one + H2O + NADP+ (EC 1.14.13; RXN-4230)
   no enzyme is linked to this step in the database
12. (22S,24R)-22-hydroxy-5α-ergostan-3-one + a reduced two electron carrier => 6-deoxocathasterone + an oxidized electron carrier (EC 1.1; RXN-4228)
   no enzyme is linked to this step in the database
   follows step 9
13. (5α)-campestan-3-one + a reduced two electron carrier => campestanol + an oxidized electron carrier (EC 1.1; RXN-712)
   no enzyme is linked to this step in the database
   follows step 10
14. H+ + campestanol + dioxygen + NADPH => 6-deoxocathasterone + H2O + NADP+ (EC 1.14.13; RXN-773)
   enzyme: campestanol hydroxylase, encoded by THHALV10011005M.G, THHALV10015753M.G
15. 6-deoxocathasterone + dioxygen + a reduced two electron carrier => 6-deoxoteasterone + H2O + an oxidized electron carrier (EC 1.14.99; RXN-774)
   enzyme: 6-deoxocathasterone hydroxylase, encoded by THHALV10013418M.G
   follows step 12
16. 6-deoxoteasterone + an oxidized electron carrier => 3-dehydro-6-deoxoteasterone + a reduced two electron carrier (EC 1.1; RXN-775)
   no enzyme is linked to this step in the database
17. (22S,24R)-22-hydroxy-5α-ergostan-3-one + dioxygen + NADPH + H+ => 3-dehydro-6-deoxoteasterone + NADP+ + H2O (EC 1.14.13.112; RXN-11101)
   enzyme: (22S)-22-hydroxy-5alpha-campestan-3-one C-23 hydroxylase, encoded by THHALV10024901M.G, THHALV10020591M.G, THHALV10000357M.G
   follows step 9
18. H+ + (22α)-hydroxy-campest-4-en-3-one + NADPH + dioxygen => (22R,23R)-22,23-dihydroxy-campest-4-en-3-one + NADP+ + H2O (EC 1.14.13; RXN-11530)
   enzyme: (22S)-22-hydroxy-campest-4-en-3-one C-23 hydroxylase, encoded by THHALV10024901M.G, THHALV10020591M.G, THHALV10000357M.G
   follows step 8
19. H+ + (22α)-hydroxy-campesterol + NADPH + dioxygen => (22R,23R)-22,23-dihydroxycampesterol + NADP+ + H2O (EC 1.14.13; RXN-11529)
   enzyme: (22S)-22-hydroxy-campesterol C-23 hydroxylase, encoded by THHALV10024901M.G, THHALV10020591M.G, THHALV10000357M.G
   follows step 7
20. (22R,23R)-22,23-dihydroxycampesterol + an oxidized electron carrier => (22R,23R)-22,23-dihydroxy-campest-4-en-3-one + a reduced two electron carrier (EC 1.1.99; RXN-11533)
   no enzyme is linked to this step in the database
21. (22R,23R)-22,23-dihydroxy-campest-4-en-3-one + a reduced two electron carrier => 3-dehydro-6-deoxoteasterone + an oxidized electron carrier (EC 1.1; RXN-11534)
   no enzyme is linked to this step in the database
   follows step 18
22. 3-dehydro-6-deoxoteasterone + a reduced two electron carrier => 6-deoxotyphasterol + an oxidized electron carrier (EC 1.1; RXN-776)
   no enzyme is linked to this step in the database
   follows step 17, 16
23. a reduced two electron carrier + (22S,24R)-22-hydroxy-5α-ergostan-3-one => 3-epi-6-deoxocathasterone + an oxidized electron carrier (EC 1.1.99; RXN-11532)
   no enzyme is linked to this step in the database
   follows step 9
24. H+ + 3-epi-6-deoxocathasterone + NADPH + dioxygen => 6-deoxotyphasterol + NADP+ + H2O (EC 1.14.13; RXN-11531)
   enzyme: 3-epi-6-deoxocathasterone C-23 hydroxylase, encoded by THHALV10024901M.G, THHALV10020591M.G, THHALV10000357M.G

Genes (6): THHALV10011005M.G, THHALV10015753M.G, THHALV10013418M.G, THHALV10024901M.G, THHALV10020591M.G, THHALV10000357M.G

Identifier: PWY-6544
Sub-pathways: brassinosteroid biosynthesis II
Evidence in the reference record: experimental
References: PMID 17138693, 12529536

Summary (from the reference record of this pathway):
Brassinosteroids (BRs) are steroidal hormones that regulate the growth and development of plants. The most abundant and widely occurring BRs are C28 steroids, and among them, brassinolide (BL) is the most biologically active one. The biosynthesis pathway of BL was initially elucidated by extensive metabolic studies which suggested parallel-branched pathways, namely the early and late C-6 oxidation pathways (brassinosteroid biosynthesis I). In all plant species examined to date, the 6-deoxo intermediates are predominant indicating that the late C-6 oxidation branch is the main route. Following the identification and biochemical characterization of CYP P450s involved in BR biosynthesis, an early C-22 oxidation branch (brassinosteroid biosynthesis II) was proposed which was indicated to be the dominant route leading to BL biosynthesis. More recently, a new shortcut via C-23 hydroxylation following C-22 oxidation was demonstrated (brassinosteroid biosynthesis II). Additional modifications (for example, lactonization) of the intermediates have also been reported [PMID 18685225]. The BL biosynthesis pathway may be best represented as a grid where substantial interconnections between the different proposed routes exist [PMID 17138693, 12529536].
